N(7)-methylguanine-tRNA biosynthesis in Kushneria marisflavi

Class: tRNA modification. Proteins placed by automatic annotation (unreviewed entries).

Member: tRNA (guanine(46)-N(7))-methyltransferase (EC 2.1.1.33). Genes: trmB (B9H00_07630, A0A240UUG1)
  guanosine(46) in tRNA + S-adenosyl-L-methionine = N(7)-methylguanosine(46) in tRNA + S-adenosyl-L-homocysteine [RHEA:42708]
